Isopentenyl diphosphate biosynthesis via DXP pathway in Jiulongibacter sediminis

Class: Isoprenoid biosynthesis. Proteins placed by automatic annotation (unreviewed entries).

Sub-pathway: isopentenyl diphosphate from 1-deoxy-D-xylulose 5-phosphate
Step 1 of 6: 1-deoxy-D-xylulose-5-phosphate reductoisomerase (EC 1.1.1.267). Genes: dxr (AFM12_07275, A0A0N8H9V5)
  2-C-methyl-D-erythritol 4-phosphate + NADP(+) = 1-deoxy-D-xylulose 5-phosphate + NADPH + H(+) [RHEA:13717]
Step 2 of 6: 2-C-methyl-D-erythritol 4-phosphate cytidylyltransferase (EC 2.7.7.60). Genes: ispD (AFM12_04975, A0A0P7C6I8)
  2-C-methyl-D-erythritol 4-phosphate + CTP + H(+) = 4-CDP-2-C-methyl-D-erythritol + diphosphate [RHEA:13429]
Step 3 of 6: 4-(cytidine 5'-diphospho)-2-C-methyl-D-erythritol kinase (EC 2.7.1.148). Genes: ispE (AFM12_12430, A0A0P7C6P1)
  4-CDP-2-C-methyl-D-erythritol + ATP = 4-CDP-2-C-methyl-D-erythritol 2-phosphate + ADP + H(+) [RHEA:18437]
Step 4 of 6: 2-C-methyl-D-erythritol 2,4-cyclodiphosphate synthase (EC 4.6.1.12). Genes: ispF (AFM12_02300, A0A0N8HA84)
  4-CDP-2-C-methyl-D-erythritol 2-phosphate = 2-C-methyl-D-erythritol 2,4-cyclic diphosphate + CMP [RHEA:23864]
Step 5 of 6: (E)-4-hydroxy-3-methylbut-2-enyl-diphosphate synthase (flavodoxin) (EC 1.17.7.3); (E)-4-hydroxy-3-methylbut-2-enyl-diphosphate synthase (ferredoxin) (EC 1.17.7.1). Genes: ispG (AFM12_02485, A0A0P7CA66)
  (2E)-4-hydroxy-3-methylbut-2-enyl diphosphate + oxidized [flavodoxin] + H2O + 2 H(+) = 2-C-methyl-D-erythritol 2,4-cyclic diphosphate + reduced [flavodoxin] [RHEA:43604]
  (2E)-4-hydroxy-3-methylbut-2-enyl diphosphate + 2 oxidized [2Fe-2S]-[ferredoxin] + H2O = 2-C-methyl-D-erythritol 2,4-cyclic diphosphate + 2 reduced [2Fe-2S]-[ferredoxin] + H(+) [RHEA:26119]
